FMN biosynthesis in Neotamlana nanhaiensis

Class: Cofactor biosynthesis. Proteins placed by automatic annotation (unreviewed entries).

Sub-pathway: FMN from riboflavin (ATP route)
Step 1 of 1: riboflavin kinase (EC 2.7.1.26); FAD synthase (EC 2.7.7.2). Genes: PK35_03745 (A0A0D7W8L7)
  riboflavin + ATP = FMN + ADP + H(+) [RHEA:14357]
  FMN + ATP + H(+) = FAD + diphosphate [RHEA:17237]
